Arginine biosynthesis in Duffyella gerundensis AR

Genome GCF_020342335.1 (Gammaproteobacteria); 11 of 12 orthologous groups present.

- ArgA, N-acetylglutamate synthase (COG1246; EC 2.3.1.1): J9874_RS02975 (WP_173645377.1, 451 aa), J9874_RS07905 (WP_067430624.1, 170 aa), J9874_RS11665 (WP_187486165.1, 144 aa), J9874_RS14235 (WP_187487567.1, 167 aa), J9874_RS18330 (WP_187485278.1, 166 aa), J9874_RS19105 (WP_225701844.1, 157 aa)
- ArgB, N-acetylglutamate kinase (COG0548; EC 2.7.2.8): J9874_RS02975 (WP_173645377.1, 451 aa), J9874_RS16530 (WP_067426761.1, 258 aa)
- ArgC, N-acetyl-gamma-glutamylphosphate reductase (COG0002; EC 1.2.1.38): J9874_RS16535 (WP_067426759.1, 334 aa)
- ArgD, Acetylornithine aminotransferase (COG0160; EC 2.6.1.11): J9874_RS00200 (WP_225701225.1, 448 aa), J9874_RS05505 (WP_225701532.1, 432 aa), J9874_RS08090 (WP_225701694.1, 428 aa), J9874_RS18355 (WP_067436724.1, 460 aa)
- ArgD, Acetylornithine aminotransferase (COG4992; EC 2.6.1.11;EC 2.6.1.17): J9874_RS08795 (WP_067430154.1, 406 aa), J9874_RS15465 (WP_225701108.1, 406 aa)
- ArgE, Acetylornithine deacetylase (COG0624; EC 3.5.1.16): J9874_RS04080 (WP_187485594.1, 375 aa), J9874_RS07670 (WP_225701660.1, 474 aa), J9874_RS12745 (WP_225700962.1, 420 aa), J9874_RS16540 (WP_187486819.1, 383 aa), J9874_RS18925 (WP_225701824.1, 405 aa), J9874_RS18950 (WP_225701827.1, 426 aa)
- CarA, Carbamoylphosphate synthase small subunit (COG0505; EC 6.3.5.5): J9874_RS13630 (WP_187485845.1, 387 aa)
- CarB, Carbamoylphosphate synthase large subunit (COG0458; EC 6.3.5.5): J9874_RS13625 (WP_067427890.1, 1074 aa), J9874_RS17920 (WP_225702006.1, 363 aa)
- ArgF, Ornithine carbamoyltransferase (COG0078; EC 2.1.3.3): J9874_RS14250 (WP_067427699.1, 336 aa)
- ArgG, Argininosuccinate synthase (COG0137; EC 6.3.4.5): J9874_RS16525 (WP_067426763.1, 404 aa)
- ArgH, Argininosuccinate lyase (COG0165; EC 4.3.2.1): J9874_RS16520 (WP_187486816.1, 461 aa)
Not found in this genome: ArgJ (COG1364)
